Pentose phosphate pathway in Engelhardtia mirabilis

Class: Carbohydrate degradation. Proteins placed by automatic annotation (unreviewed entries).

Sub-pathway: D-ribose 5-phosphate from D-ribulose 5-phosphate (non-oxidative stage)
Step 1 of 1: ribose-5-phosphate isomerase (EC 5.3.1.6). Genes: rpiA (Pla133_52130, A0A518BSZ0)
  aldehydo-D-ribose 5-phosphate = D-ribulose 5-phosphate [RHEA:14657]

Sub-pathway: D-ribulose 5-phosphate from D-glucose 6-phosphate (oxidative stage)
Step 1 of 3: glucose-6-phosphate dehydrogenase (NADP(+)) (EC 1.1.1.49); glucose-6-phosphate dehydrogenase [NAD(P)(+)] (EC 1.1.1.363). Genes: zwf (Pla133_04210, A0A518BEG2)
  D-glucose 6-phosphate + NADP(+) = 6-phospho-D-glucono-1,5-lactone + NADPH + H(+) [RHEA:15841]
Step 3 of 3: phosphogluconate dehydrogenase (NADP(+)-dependent, decarboxylating) (EC 1.1.1.44). Genes: gnd (Pla133_04230, A0A518BEE7)
  6-phospho-D-gluconate + NADP(+) = D-ribulose 5-phosphate + CO2 + NADPH [RHEA:10116]
